Histidine biosynthesis in Polaribacter MED152

Genome GCF_000152945.2 (Bacteroidota); 10 of 11 orthologous groups present.

- PrsA, Phosphoribosylpyrophosphate synthetase (COG0462; EC 2.7.6.1): MED152_RS09220 (WP_015481599.1, 313 aa)
  D-ribose 5-phosphate + ATP = 5-phospho-alpha-D-ribose 1-diphosphate + AMP + H(+)
- HisG, ATP phosphoribosyltransferase (COG0040; EC 2.4.2.17): MED152_RS02000 (WP_015480177.1, 285 aa)
  1-(5-phospho-beta-D-ribosyl)-ATP + diphosphate = 5-phospho-alpha-D-ribose 1-diphosphate + ATP
- HisI2, Phosphoribosyl-ATP pyrophosphohydrolase (COG0140; EC 3.6.1.31): MED152_RS02035 (WP_015480184.1, 199 aa)
  1-(5-phospho-beta-D-ribosyl)-ATP + H2O = 1-(5-phospho-beta-D-ribosyl)-5'-AMP + diphosphate + H(+)
- HisI1, Phosphoribosyl-AMP cyclohydrolase (COG0139; EC 3.5.4.19): MED152_RS02035 (WP_015480184.1, 199 aa)
  1-(5-phospho-beta-D-ribosyl)-5'-AMP + H2O = 1-(5-phospho-beta-D-ribosyl)-5-[(5-phospho-beta-D-ribosylamino)methylideneamino]imidazole-4-carboxamide
- HisA, Phosphoribosylformimino-5-aminoimidazole carboxamide ribonucleotide (ProFAR) isomerase (COG0106; EC 5.3.1.16): MED152_RS02025 (WP_015480182.1, 245 aa)
  1-(5-phospho-beta-D-ribosyl)-5-[(5-phospho-beta-D-ribosylamino)methylideneamino]imidazole-4-carboxamide = 5-[(5-phospho-1-deoxy-D-ribulos-1-ylimino)methylamino]-1-(5-phospho-beta-D-ribosyl)imidazole-4-carboxamide
- HisF, Imidazole glycerol-phosphate, synthase subunit (COG0107; EC 4.3.2.10): MED152_RS02030 (WP_041383789.1, 251 aa)
  5-[(5-phospho-1-deoxy-D-ribulos-1-ylimino)methylamino]-1-(5-phospho-beta-D-ribosyl)imidazole-4-carboxamide + L-glutamine = D-erythro-1-(imidazol-4-yl)glycerol 3-phosphate + 5-amino-1-(5-phospho-beta-D-ribosyl)imidazole-4-carboxamide + L-glutamate + H(+)
- HisH, Imidazole glycerol-phosphate synthase, glutamine amidotransferase subunit (COG0118; EC 4.3.2.10): MED152_RS02020 (WP_015480181.1, 193 aa)
  5-[(5-phospho-1-deoxy-D-ribulos-1-ylimino)methylamino]-1-(5-phospho-beta-D-ribosyl)imidazole-4-carboxamide + L-glutamine = D-erythro-1-(imidazol-4-yl)glycerol 3-phosphate + 5-amino-1-(5-phospho-beta-D-ribosyl)imidazole-4-carboxamide + L-glutamate + H(+)
- HisB2, Imidazole glycerol-phosphate dehydratase (COG0131; EC 4.2.1.19): MED152_RS02015 (WP_015480180.1, 379 aa)
  D-erythro-1-(imidazol-4-yl)glycerol 3-phosphate = 3-(imidazol-4-yl)-2-oxopropyl phosphate + H2O
- HisB1/GmhB, Histidinol phosphatase, HAD superfamily (COG0241; EC 3.1.3.15): MED152_RS02015 (WP_015480180.1, 379 aa)
  L-histidinol phosphate + H2O = L-histidinol + phosphate
- HisD, Histidinol dehydrogenase (COG0141; EC 1.1.1.23): MED152_RS02005 (WP_015480178.1, 427 aa)
  L-histidinol + 2 NAD(+) + H2O = L-histidine + 2 NADH + 3 H(+)
Not found in this genome: HIS2 (COG1387)
